Organism: Methanobacterium lacus AL-21, genome GCF_000191585.1 (Euryarchaeota); 4 of 6 orthologous groups of one pathway present.

- GlnA, Glutamine synthetase (COG0174; EC 6.3.1.2): METBO_RS09175 (WP_013645428.1, 440 aa), METBO_RS12305 (WP_013646048.1, 442 aa)
- GltB1, Glutamate synthase domain 1 (COG0067; EC 1.4.1.13): METBO_RS02940 (WP_013644178.1, 305 aa)
- GltB2, Glutamate synthase domain 2 (COG0069; EC 1.4.1.13): METBO_RS02925 (WP_013644175.1, 503 aa), METBO_RS10060 (WP_013645607.1, 499 aa)
- GltB3, Glutamate synthase domain 3 (COG0070; EC 1.4.1.13): METBO_RS02935 (WP_013644177.1, 229 aa)
Not found in this genome: GdhA (COG0334), GltD (COG0493)

Pathway or system: Glutamine biosynthesis.
